# Protein biosynthesis > ribosome biogenesis > small ribosomal subunit (SSU) > SSU proteome > component RPS15

Organism: Setaria italica
Source: MapMan bin assignment (PLAZA 5.0)

Genes assigned to this bin (3):
- Seita.3G185000
- Seita.9G053600
- Seita.2G059900

Identifier: 17.1.3.1.16
Parent bin: Protein biosynthesis > ribosome biogenesis > small ribosomal subunit (SSU) > SSU proteome
